Target: Adgrf1
Organism: Mus musculus (translated from human by orthology)
Evidence: text mining, prediction, high-throughput screens or automatic expansion of pathway diagrams; not curated as such by hand
Identifier: Q8VEC3
Protein name: Adhesion G protein-coupled receptor F1

Text-mined or predicted regulation:
1. Transcription factors without a cited paper, each regulates transcription of Adgrf1: Batf, Bcl11a, Mef2a, Mef2c, Spi1, Usf2 [ENCODE-distal]; Cdx2, Cebpb, Esrra, Foxa2, Gata6, Hhex, Hnf1b, Irf1, Jun, Klf4, Klf6, Nr1h2, Pgr, Smad3, Sox10, Tcf4, Tcf7l2, Tead4, Tfap4 [ReMap, DoRothEA confidence D]; Cebpa, Ctcf, Egr1, Gata3, Mitf, Stat1, Tfap2c [PAZAR, DoRothEA confidence D]; Elf3, Grhl2 [ARACNe-GTEx, ReMap, DoRothEA confidence C]; Fos, Foxa1, Hnf4a [PAZAR, ReMap, DoRothEA confidence B]; Gata2 [ENCODE-proximal, PAZAR, DoRothEA confidence D]